# Kcnc2
Organism: Mus musculus (translated from human by orthology)
Identifier: A0A1W2P796

Regulation collected from pathway and interaction resources:
E2f4 (Transcription factor E2F4) regulates transcription of Kcnc2 [HTRIdb; PMID 17531812]
Tp73 (Tumor protein p73) regulates transcription of Kcnc2 [HTRIdb; PMID 21245298]